A KEGG organism pathway
Organism: Streptomyces caniscabiei (Prokaryotes > Bacteria > Actinomycetota > Streptomyces)
Genes are placed on KEGG's reference pathway by orthology. The organism may not use every step.

Reactions
- cis-4-Hydroxy-D-proline => 1-Pyrroline-4-hydroxy-2-carboxylate. cis-4-Hydroxy-D-proline + Acceptor <=> 1-Pyrroline-4-hydroxy-2-carboxylate + Reduced acceptor (R11428, EC 1.5.99.-). Catalysed by D-hydroxyproline dehydrogenase subunit beta: IHE65_05455; D-hydroxyproline dehydrogenase subunit alpha: IHE65_05465.
- 1-Pyrroline-4-hydroxy-2-carboxylate => 2,5-Dioxopentanoate. 1-Pyrroline-4-hydroxy-2-carboxylate + H2O <=> 2,5-Dioxopentanoate + Ammonia (R02280, EC 3.5.4.22). Catalysed by 1-pyrroline-4-hydroxy-2-carboxylate deaminase: IHE65_05470.
- D-Arginine => 5-Guanidino-2-oxopentanoate. D-Arginine + Acceptor + H2O <=> 5-Guanidino-2-oxopentanoate + Ammonia + Reduced acceptor (R11018, EC 1.4.99.6). Catalysed by D-arginine dehydrogenase: IHE65_43730.
- cis-4-Hydroxy-D-proline => 1-Pyrroline-4-hydroxy-2-carboxylate. cis-4-Hydroxy-D-proline + Oxygen <=> 1-Pyrroline-4-hydroxy-2-carboxylate + Hydrogen peroxide (R04221, EC 1.4.3.3). Catalysed by D-amino-acid oxidase: IHE65_05825.
- D-Arginine => D-Ornithine. D-Arginine + H2O <=> D-Ornithine + Urea (R02458, EC 3.5.3.10). Catalysed by guanidinobutyrase / D-arginase: speB (IHE65_28515).
- D-Ornithine => 5-Amino-2-oxopentanoic acid. D-Ornithine + H2O + Oxygen <=> 5-Amino-2-oxopentanoic acid + Ammonia + Hydrogen peroxide (R02457, EC 1.4.3.3). Catalysed by D-amino-acid oxidase: IHE65_05825.
- D-Arginine => 5-Guanidino-2-oxopentanoate. D-Arginine + H2O + Oxygen <=> 5-Guanidino-2-oxopentanoate + Ammonia + Hydrogen peroxide (R02923, EC 1.4.3.3). Catalysed by D-amino-acid oxidase: IHE65_05825.
- L-Alanine <=> D-Alanine (R00401, EC 5.1.1.1). Catalysed by alanine racemase: alr (IHE65_17285).
- D-Alanine => D-Alanyl-D-alanine. ATP + 2 D-Alanine <=> ADP + Orthophosphate + D-Alanyl-D-alanine (R01150, EC 6.3.2.4). Catalysed by D-alanine-D-alanine ligase: IHE65_12415.
- D-Glutamine => D-Glutamate. D-Glutamine + H2O <=> D-Glutamate + Ammonia (R01579, EC 3.5.1.2). Catalysed by glutaminase: IHE65_41825; phosphoribosylformylglycinamidine synthase subunit PurQ / glutaminase: purQ (IHE65_23480).
- D-Glutamate => UDP-N-acetylmuramoyl-L-alanyl-D-glutamate. ATP + UDP-N-acetylmuramoyl-L-alanine + D-Glutamate <=> ADP + Orthophosphate + UDP-N-acetylmuramoyl-L-alanyl-D-glutamate (R02783, EC 6.3.2.9). Catalysed by UDP-N-acetylmuramoylalanine--D-glutamate ligase: murD (IHE65_33370).
- N-Acetyl-D-glutamate <=> N-Acetyl-L-glutamate (R13097, EC 5.1.1.25). Catalysed by L-Ala-D/L-Glu epimerase / N-acetyl-D-glutamate racemase: IHE65_40780.
- L-Glutamate <=> D-Glutamate (R00260, EC 5.1.1.3). Catalysed by glutamate racemase: IHE65_41480.
- L-Proline <=> D-Proline (R01255, EC 5.1.1.4). Catalysed by proline racemase: IHE65_05475.
- D-Proline => 1-Pyrroline-2-carboxylate. D-Proline + Oxygen <=> 1-Pyrroline-2-carboxylate + Hydrogen peroxide (R02894, EC 1.4.3.3). Catalysed by D-amino-acid oxidase: IHE65_05825.
- LL-2,6-Diaminoheptanedioate <=> meso-2,6-Diaminoheptanedioate (R02735, EC 5.1.1.7). Catalysed by diaminopimelate epimerase: dapF (IHE65_11280).
- meso-2,6-Diaminoheptanedioate => L-Lysine. meso-2,6-Diaminoheptanedioate <=> L-Lysine + CO2 (R00451, EC 4.1.1.20). Catalysed by diaminopimelate decarboxylase: IHE65_26930, IHE65_42315, lysA (IHE65_13625), IHE65_09030.

The pathway described above: D-Amino acid metabolism - Streptomyces caniscabiei
KEGG pathway scae00470
Class: Metabolism > Metabolism of other amino acids
